Klrc3
Organism: Rattus norvegicus (translated from human by orthology)
Identifier: Q6XZ77

Regulation collected from pathway and interaction resources:
- A0A0G2K4S5 activates Klrc3 [CellChatDB, CellPhoneDB, CellTalkDB, Fantom5, HINT, HPMR, HPRD, Ramilowski2015, SIGNOR, STRING, Wang, connectomeDB2020, iTALK; PMID 24223577, 9295021, 18332182, 18448674, 9486650, 9560253]
- A0A8J8XB15 activates Klrc3 [CellChatDB, CellPhoneDB, CellTalkDB, Fantom5, HINT, HPMR, HPRD, Ramilowski2015, SIGNOR, STRING, Wang, connectomeDB2020, iTALK; PMID 24223577, 9295021, 18332182, 18448674, 9486650, 9560253]
- A0A8J8YPS9 activates Klrc3 [CellChatDB, CellPhoneDB, CellTalkDB, Fantom5, HINT, HPMR, HPRD, Ramilowski2015, SIGNOR, STRING, Wang, connectomeDB2020, iTALK; PMID 24223577, 9295021, 18332182, 18448674, 9486650, 9560253]
- E9PTZ9 activates Klrc3 [CellChatDB, CellPhoneDB, CellTalkDB, Fantom5, HINT, HPMR, HPRD, Ramilowski2015, SIGNOR, STRING, Wang, connectomeDB2020, iTALK; PMID 24223577, 9295021, 18332182, 18448674, 9486650, 9560253]
- F1LQF2 activates Klrc3 [CellChatDB, CellPhoneDB, CellTalkDB, Fantom5, HINT, HPMR, HPRD, Ramilowski2015, SIGNOR, STRING, Wang, connectomeDB2020, iTALK; PMID 24223577, 9295021, 18332182, 18448674, 9486650, 9560253]
- RT1-A2 activates Klrc3 [CellChatDB, CellPhoneDB, CellTalkDB, Fantom5, HINT, HPMR, HPRD, Ramilowski2015, SIGNOR, STRING, Wang, connectomeDB2020, iTALK; PMID 24223577, 9295021, 18332182, 18448674, 9486650, 9560253]
- RT1-CE11 activates Klrc3 [CellChatDB, CellPhoneDB, CellTalkDB, Fantom5, HINT, HPMR, HPRD, Ramilowski2015, SIGNOR, STRING, Wang, connectomeDB2020, iTALK; PMID 24223577, 9295021, 18332182, 18448674, 9486650, 9560253]
- B2m (Beta-2-microglobulin) acts on Klrc3 [CellTalkDB, Fantom5, InnateDB, Reactome, STRING, iTALK; PMID 32196115, 18083576, 18448674]
- Signalling regulators without a cited paper, each activates Klrc3: Cebpb, Esr1, Hsf2, Jun [Wang]
- Esr1 induces transcription of Klrc3 [ExTRI, NTNU.Curated; PMID 17395694]
- Gata3 induces transcription of Klrc3 [ExTRI, HTRI, HTRIdb, NTNU.Curated, DoRothEA confidence D; PMID 15699146]
- Binding partners, no direction known: A0A8I6AHW1 [HuRI, IntAct; PMID 32296183]; A0A8I6AMU1 [HuRI, IntAct; PMID 32296183]; Clec2d11 [HuRI, IntAct; PMID 32296183]; Clec2d2 [HuRI, IntAct; PMID 32296183]; Clec2d6 [HuRI, IntAct; PMID 32296183]; Clec2h [HuRI, IntAct; PMID 32296183]; Klrd1 [BioGRID, HINT, HPMR, HPRD, InnateDB, IntAct, Lit-BM-17, Wang; PMID 9034158, 16237464, 18083576, 18332182, 18448674, 8943374, 9486650, 10201920, 9485206, 32575403, 10320637]; Mal [HuRI, IntAct; PMID 25416956, 32296183]; Pmp22 [HuRI, IntAct; PMID 25416956, 32296183]; Tyrobp [HPRD, SPIKE, Wang; PMID 10201920, 19254476]